One subsystem of KBase model GCF_000993805.1, a genome-scale metabolic model of Infirmifilum uzonense: 4 reactions and 1 gene.
The model file names no subsystems; reactions are grouped by the subsystem or pathway that their identifiers have in BiGG, VMH, KEGG or MetaCyc, so a group may be only a fragment of its pathway.

1. (S)-3-Hydroxybutanoyl-CoA hydro-lyase, EC 4.2.1.-, 4.2.1.17, 4.2.1.55
   (S)-3-Hydroxybutyryl-CoA <-> H2O + Crotonyl-CoA  (cytosol)
   Genes: MA03_RS01080
   KEGG R03026

2. Fatty acid oxidation (double bond on odd num. carbon), peroxisomal
   6 NADH + 7 Acetyl-CoA + 5 H2O2 + 7 H+ -> 6 H2O + 6 NAD + 5 O2 + 6 CoA + Tetradecenoyl-CoA  (cytosol)

3. Fatty acid oxidation (double bond on odd num. carbon), peroxisomal
   8 NADH + 9 Acetyl-CoA + 7 H2O2 + 9 H+ -> 8 H2O + 8 NAD + 7 O2 + 8 CoA + Octadecenoyl-CoA  (cytosol)

4. Acetyl-CoA:acetyl-CoA C-acetyltransferase, EC 2.3.1.9
   2 Acetyl-CoA -> CoA + Acetoacetyl-CoA  (cytosol)
   KEGG R00238

Subsystem: Fatty Acid Degradation